(S)-allantoin degradation in Thalassolituus maritimus

Class: Nitrogen metabolism. Proteins placed by automatic annotation (unreviewed entries).

Sub-pathway: (S)-ureidoglycolate from allantoate (aminidohydrolase route)
Step 1 of 1: allantoicase (EC 3.5.3.4). Genes: alc (SAMN05421686_10334, A0A1N7KQB8)
  allantoate + H2O = (S)-ureidoglycolate + urea [RHEA:11016]
